A KEGG organism pathway
Organism: Streptomyces longhuiensis (Prokaryotes > Bacteria > Actinomycetota > Streptomyces)
The steps and any description are KEGG's general ones. This genome's genes are matched to them by orthology.

Genes
* xth (LGI35_20345): exodeoxyribonuclease III [K01142; EC 3.1.11.2]
* xth (LGI35_34165): exodeoxyribonuclease III [K01142; EC 3.1.11.2]
* LGI35_14480: deoxyribonuclease IV [K01151; EC 3.1.21.2]
* LGI35_28420: DNA-3-methyladenine glycosylase I [K01246; EC 3.2.2.20]
* ligA (LGI35_30110): NAD-dependent DNA ligase LigA [K01972; EC 6.5.1.2]
* ligA (LGI35_39390): NAD-dependent DNA ligase LigA [K01972; EC 6.5.1.2]
* polA (LGI35_13715): DNA polymerase I [K02335; EC 2.7.7.7]
* LGI35_25300: A/G-specific adenine glycosylase [K03575; EC 3.2.2.31]
* LGI35_08880: uracil-DNA glycosylase [K03648; EC 3.2.2.27]
* ung (LGI35_09840): uracil-DNA glycosylase [K03648; EC 3.2.2.27]
* mug (LGI35_09555): G/U mismatch-specific DNA glycosylase [K03649; EC 3.2.2.28]
* LGI35_12525: DNA-3-methyladenine glycosylase [K03652; EC 3.2.2.21]
* LGI35_17095: Fpg/Nei family DNA glycosylase [K05522; EC 3.2.2.-, 4.2.99.18]
* LGI35_31460: DNA glycosylase [K05522; EC 3.2.2.-, 4.2.99.18]
* mutM (LGI35_30615): bifunctional DNA-formamidopyrimidine glycosylase/DNA-(apurinic or apyrimidinic site) lyase [K10563; EC 3.2.2.23, 4.2.99.18]
* LGI35_37800: Fpg/Nei family DNA glycosylase [K10563; EC 3.2.2.23, 4.2.99.18]
* nth (LGI35_24605): endonuclease III [K10773; EC 3.2.2.-, 4.2.99.18]
* LGI35_33585: helix-turn-helix domain-containing protein [K13529; EC 3.2.2.21]
* LGI35_34340: DNA-3-methyladenine glycosylase 2 family protein [K13529; EC 3.2.2.21]

This pathway is Base excision repair - Streptomyces longhuiensis.
KEGG pathway slon03410
Class: Genetic Information Processing > Replication and repair

Base excision repair (BER) is the predominant DNA damage repair pathway for the processing of small base lesions, derived from oxidation and alkylation damages. BER is normally defined as DNA repair initiated by lesion-specific DNA glycosylases and completed by either of the two sub-pathways: short-patch BER where only one nucleotide is replaced and long-patch BER where 2-13 nucleotides are replaced. Each sub-pathway of BER relies on the formation of protein complexes that assemble at the site of the DNA lesion and facilitate repair in a coordinated fashion. This process of complex formation appears to provide an increase in specificity and efficiency to the BER pathway, thereby facilitating the maintenance of genome integrity by preventing the accumulation of highly toxic repair intermediates.
